A KEGG organism pathway
Organism: Blautia liquoris (Prokaryotes > Bacteria > Clostridia > Blautia)
Genes are placed on KEGG's reference pathway by orthology. The organism may not use every step.

Reaction sequence 1 (genes listed for only part of it):
(1) D-Glyceraldehyde 3-phosphate + Pyruvate <=> 1-Deoxy-D-xylulose 5-phosphate. Pyruvate + D-Glyceraldehyde 3-phosphate <=> 1-Deoxy-D-xylulose 5-phosphate + CO2 (R05636, EC 2.2.1.7). Catalysed by 1-deoxy-D-xylulose-5-phosphate synthase: INP51_03605.
(2) 1-Deoxy-D-xylulose 5-phosphate => 2-C-Methyl-D-erythritol 4-phosphate. 2-C-Methyl-D-erythritol 4-phosphate + NADP+ <=> 1-Deoxy-D-xylulose 5-phosphate + NADPH + H+ (R05688, EC 1.1.1.267). Catalysed by 1-deoxy-D-xylulose-5-phosphate reductoisomerase: INP51_09265.
(3) 2-C-Methyl-D-erythritol 4-phosphate => 4-(Cytidine 5'-diphospho)-2-C-methyl-D-erythritol. 2-C-Methyl-D-erythritol 4-phosphate + CTP <=> 4-(Cytidine 5'-diphospho)-2-C-methyl-D-erythritol + Diphosphate (R05633, EC 2.7.7.60). Catalysed by 2-C-methyl-D-erythritol 4-phosphate cytidylyltransferase: ispD (INP51_13815).
(4) 4-(Cytidine 5'-diphospho)-2-C-methyl-D-erythritol => 2-Phospho-4-(cytidine 5'-diphospho)-2-C-methyl-D-erythritol. 4-(Cytidine 5'-diphospho)-2-C-methyl-D-erythritol + ATP <=> 2-Phospho-4-(cytidine 5'-diphospho)-2-C-methyl-D-erythritol + ADP (R05634, EC 2.7.1.148). Catalysed by 4-diphosphocytidyl-2-C-methyl-D-erythritol kinase: INP51_01545.
(5) 2-Phospho-4-(cytidine 5'-diphospho)-2-C-methyl-D-erythritol => 2-C-Methyl-D-erythritol 2,4-cyclodiphosphate. 2-Phospho-4-(cytidine 5'-diphospho)-2-C-methyl-D-erythritol <=> 2-C-Methyl-D-erythritol 2,4-cyclodiphosphate + CMP (R05637, EC 4.6.1.12). Catalysed by 2-C-methyl-D-erythritol 2,4-cyclodiphosphate synthase: INP51_09655.
(6) 2-C-Methyl-D-erythritol 2,4-cyclodiphosphate => 1-Hydroxy-2-methyl-2-butenyl 4-diphosphate. 2-C-Methyl-D-erythritol 2,4-cyclodiphosphate + 2 Reduced ferredoxin <=> 1-Hydroxy-2-methyl-2-butenyl 4-diphosphate + H2O + 2 Oxidized ferredoxin (R08689, EC 1.17.7.1). Catalysed by (E)-4-hydroxy-3-methylbut-2-enyl-diphosphate synthase: ispG (INP51_13480). Alternatively: 1-Hydroxy-2-methyl-2-butenyl 4-diphosphate + H2O + Oxidized flavodoxin <=> 2-C-Methyl-D-erythritol 2,4-cyclodiphosphate + Reduced flavodoxin (R10859, EC 1.17.7.3). Catalysed by (E)-4-hydroxy-3-methylbut-2-enyl-diphosphate synthase: ispG.
(7) 1-Hydroxy-2-methyl-2-butenyl 4-diphosphate => Isopentenyl diphosphate. Reaction R05884. No gene is listed for this step.
(8) Isopentenyl diphosphate <=> Dimethylallyl diphosphate. Reaction R01123. No gene is listed for this step.

Reaction sequence 2:
(1) Dimethylallyl diphosphate + Isopentenyl diphosphate => Geranyl diphosphate. Dimethylallyl diphosphate + Isopentenyl diphosphate <=> Diphosphate + Geranyl diphosphate (R01658, EC 2.5.1.1). Catalysed by geranylgeranyl diphosphate synthase, type II: INP51_03600.
(2) Geranyl diphosphate + Isopentenyl diphosphate => trans,trans-Farnesyl diphosphate. Geranyl diphosphate + Isopentenyl diphosphate <=> Diphosphate + trans,trans-Farnesyl diphosphate (R02003, EC 2.5.1.10). Catalysed by geranylgeranyl diphosphate synthase, type II: INP51_03600.
(3) trans,trans-Farnesyl diphosphate + Isopentenyl diphosphate => Geranylgeranyl diphosphate. trans,trans-Farnesyl diphosphate + Isopentenyl diphosphate <=> Diphosphate + Geranylgeranyl diphosphate (R02061, EC 2.5.1.29). Catalysed by geranylgeranyl diphosphate synthase, type II: INP51_03600.

Further reactions:
  trans,trans-Farnesyl diphosphate => di-trans,poly-cis-Undecaprenyl diphosphate. trans,trans-Farnesyl diphosphate + 8 Isopentenyl diphosphate <=> di-trans,poly-cis-Undecaprenyl diphosphate + 8 Diphosphate (R06447, EC 2.5.1.31). Catalysed by undecaprenyl diphosphate synthase: INP51_09275.

Compounds on the reference map, across all species:
Pyruvate; Acetyl-CoA; D-Glyceraldehyde 3-phosphate; Isopentenyl diphosphate; Dimethylallyl diphosphate; Acetoacetyl-CoA; Geranyl diphosphate; Geranylgeranyl diphosphate; (S)-3-Hydroxy-3-methylglutaryl-CoA; (R)-Mevalonate; trans,trans-Farnesyl diphosphate; (R)-5-Phosphomevalonate; (2E,6E)-Farnesol; (R)-5-Diphosphomevalonate; all-trans-Hexaprenyl diphosphate; cis-1,4-Polyisoprene; 2-trans,6-trans-Farnesal; all-trans-Nonaprenyl diphosphate; all-trans-Octaprenyl diphosphate; all-trans-Heptaprenyl diphosphate; Protein C-terminal S-farnesyl-L-cysteine; di-trans,poly-cis-Undecaprenyl diphosphate; Protein C-terminal S-farnesyl-L-cysteine methyl ester; Phytyl diphosphate; ditrans,polycis-Polyprenyl diphosphate; Polyprenol; 2-C-Methyl-D-erythritol 4-phosphate; 4-(Cytidine 5'-diphospho)-2-C-methyl-D-erythritol; 2-Phospho-4-(cytidine 5'-diphospho)-2-C-methyl-D-erythritol; 1-Deoxy-D-xylulose 5-phosphate; 2-C-Methyl-D-erythritol 2,4-cyclodiphosphate; 1-Hydroxy-2-methyl-2-butenyl 4-diphosphate; Isoprene; 2-cis,6-trans-Farnesyl diphosphate; all-trans-Decaprenyl diphosphate; trans,octacis-Decaprenyl diphosphate; Farnesylcysteine; 2-cis,6-cis-Farnesyl diphosphate; tritrans,heptacis-Undecaprenyl diphosphate; trans,polycis-Polyprenyl diphosphate; S-Farnesyl protein; trans,trans-Farnesyl phosphate; Isopentenyl phosphate; (R)-Mevalonate 3-phosphate; (R)-Mevalonate 3,5-bisphosphate; trans-Anhydromevalonate 5-phosphate

The pathway described above: Terpenoid backbone biosynthesis - Blautia liquoris
KEGG pathway bliq00900
Class: Metabolism > Metabolism of terpenoids and polyketides

Terpenoids, also known as isoprenoids, are a large class of natural products consisting of isoprene (C5) units. There are two biosynthetic pathways, the mevalonate pathway and the non-mevalonate pathway or the MEP/DOXP pathway, for the terpenoid building blocks: isopentenyl diphosphate (IPP) and dimethylallyl diphosphate (DMAPP). The action of prenyltransferases then generates higher-order building blocks: geranyl diphosphate (GPP), farsenyl diphosphate (FPP), and geranylgeranyl diphosphate (GGPP), which are the precursors of monoterpenoids (C10), sesquiterpenoids (C15), and diterpenoids (C20), respectively. Condensation of these building blocks gives rise to the precursors of sterols (C30) and carotenoids (C40). The MEP/DOXP pathway is absent in higher animals and fungi, but in green plants the MEP/DOXP and mevalonate pathways co-exist in separate cellular compartments. The MEP/DOXP pathway, operating in the plastids, is responsible for the formation of essential oil monoterpenes and linalyl acetate, some sesquiterpenes, diterpenes, and carotenoids and phytol. The mevalonate pathway, operating in the cytosol, gives rise to triterpenes, sterols, and most sesquiterpenes.

Related pathways:
  Glycolysis / Gluconeogenesis; Cysteine and methionine metabolism
